# Lysine degradation - Moraxella bovoculi
KEGG pathway mbl00310
Organism: Moraxella bovoculi (Prokaryotes > Bacteria > other Gammaproteobacteria > Moraxella)
Genes are placed on KEGG's reference pathway by orthology. The organism may not use every step.
Class: Metabolism > Amino acid metabolism

Reactions
  5-Oxopentanoate <=> Glutarate. 5-Oxopentanoate + NAD+ + H2O <=> Glutarate + NADH + H+ (R02401, EC 1.2.1.20). Catalysed by succinate-semialdehyde dehydrogenase / glutarate-semialdehyde dehydrogenase: gabD (AAX09_03455).
  Glutarate => Glutaryl-CoA. Glutarate + Succinyl-CoA <=> Glutaryl-CoA + Succinate (R13035, EC 2.8.3.-). Catalysed by glutaryl-CoA transferase: AAX09_09670.
  Glutaryl-CoA => Crotonoyl-CoA. Glutaryl-CoA + Electron-transferring flavoprotein <=> Crotonoyl-CoA + Reduced electron-transferring flavoprotein + CO2 (R02488, EC 1.3.8.6). Catalysed by glutaryl-CoA dehydrogenase: AAX09_09665.
  Crotonoyl-CoA => (S)-3-Hydroxybutanoyl-CoA. (S)-3-Hydroxybutanoyl-CoA <=> Crotonoyl-CoA + H2O (R03026, EC 4.2.1.17). Catalysed by 3-hydroxyacyl-CoA dehydrogenase / enoyl-CoA hydratase / 3-hydroxybutyryl-CoA epimerase / enoyl-CoA isomerase: fadB (AAX09_00425).
  (S)-3-Hydroxybutanoyl-CoA <=> Acetoacetyl-CoA. (S)-3-Hydroxybutanoyl-CoA + NAD+ <=> Acetoacetyl-CoA + NADH + H+ (R01975, EC 1.1.1.35). Catalysed by 3-hydroxyacyl-CoA dehydrogenase / enoyl-CoA hydratase / 3-hydroxybutyryl-CoA epimerase / enoyl-CoA isomerase: fadB.
  Acetoacetyl-CoA => Acetyl-CoA. 2 Acetyl-CoA <=> CoA + Acetoacetyl-CoA (R00238, EC 2.3.1.9). Catalysed by acetyl-CoA C-acetyltransferase: AAX09_09235, AAX09_03255.
  [Dihydrolipoyllysine-residue succinyltransferase] S-glutaryldihydrolipoyllysine => Glutaryl-CoA. Glutaryl-CoA + Enzyme N6-(dihydrolipoyl)lysine <=> CoA + [Dihydrolipoyllysine-residue succinyltransferase] S-glutaryldihydrolipoyllysine (R02571, EC 2.3.1.61). Catalysed by 2-oxoglutarate dehydrogenase E2 component (dihydrolipoamide succinyltransferase): AAX09_00360.
  Enzyme N6-(dihydrolipoyl)lysine => Enzyme N6-(lipoyl)lysine. Enzyme N6-(dihydrolipoyl)lysine + NAD+ <=> Enzyme N6-(lipoyl)lysine + NADH + H+ (R07618, EC 1.8.1.4). Catalysed by dihydrolipoyl dehydrogenase: AAX09_00365.
